# TGF-beta signaling pathway - Larus michahellis (yellow-legged gull)
KEGG pathway lmic04350
Organism: Larus michahellis (yellow-legged gull) (Eukaryotes > Animals > Birds > other Neoaves)
Genes are placed on KEGG's reference pathway by orthology. The organism may not use every step.
Only part of this genome's gene assignments is listed here.
Class: Environmental Information Processing > Signal transduction

## Interactions and regulation (reference wiring, genes placed by orthology)
- BMP4 group (BMP4, BMP6, 141734270 [BMP2], 141745222 [BMP2]) activates BMPR1A/BMPR1B.
- BMPR1A/BMPR1B activates SMAD1/SMAD5/SMAD9 by phosphorylation.
- BMPR1A/BMPR1B binds BMPR2/ACVR2A and the complex of HJV + NEO1.
- INHBB activates BMPR1A/BMPR1B.
- The complex of Fe3+ + TF activates TFRC.
- Fe3+ binds TF.
- NEO1 binds HJV.
- RGMA/RGMB/141735499 [RGMB] binds BMPR1A/BMPR1B.
- SMAD1/SMAD5/SMAD9 activates SMAD4/141734437 [SMAD4].
- GREM2/GREM1 inhibits BMP5 group (BMP4, BMP5, BMP6, BMP8A, GDF5, GDF6, GDF7, AMH, 141734270 [BMP2], 141745222 [BMP2]).
- BMP5 group activates BMPR2/AMHR2.
- NBL1 inhibits BMP5 group.
- CHRD inhibits BMP5 group.
- BMP4/141734270 [BMP2]/141745222 [BMP2] activates BMPR1A/BMPR1B.
- NOG/141747809 [NOG] inhibits BMP5 group.
- BAMBI inhibits BMPR1A/BMPR1B.
- The complex of SMAD4/141734437 [SMAD4] + SMAD1/SMAD5/SMAD9 induces expression of ID1 group (ID1, ID2, ID3, ID4).
- MAPK1 inhibits SMAD1/SMAD5/SMAD9 and SMAD2/SMAD3.
- SMAD2/SMAD3 activates SMAD4/141734437 [SMAD4].
- TMEM53 inhibits SMAD1/SMAD5/SMAD9.
- LEMD3 inhibits SMAD1/SMAD5/SMAD9 and SMAD2/SMAD3.
- THBS1 inhibits LTBP1.
- LTBP1 inhibits TGFB2/TGFB3.
- TGFB2/TGFB3 activates TGFBR2/141746859 [TGFBR2].
- TGFBR2/141746859 [TGFBR2] activates RHOA and PPP2CB/PPP2CA.
- PPP2CB/PPP2CA activates RPS6KB2/RPS6KB1 by dephosphorylation.
- RHOA activates ROCK1.
- DCN inhibits TGFB2/TGFB3.
- IFNG indirectly activates SMAD6/141734482 [SMAD6].
- SMAD6/141734482 [SMAD6] inhibits SMAD2/SMAD3 and SMAD1/SMAD5/SMAD9.
- SMAD6/141734482 [SMAD6] binds SMURF1/SMURF2.
- SMURF1/SMURF2 inhibits the complex of TGFBR2/141746859 [TGFBR2] + TGFBR1.
- BAMBI inhibits TGFBR1.
- TGFBR1 activates SMAD2/SMAD3 by phosphorylation.
- ZFYVE16/ZFYVE9 dissociates from SMAD2/SMAD3.
- The complex of SMAD4/141734437 [SMAD4] + SMAD2/SMAD3 activates the complex of TFDP1 + E2F5/E2F4 + RBL1.
- The complex of TFDP1 + E2F5/E2F4 + RBL1 represses expression of MYC.
- The complex of SKP1 + CUL1 + RBX1 inhibits SMAD2/SMAD3.
- SKI binds the complex of NCOR1 + SKIL + HDAC1/HDAC2 + SIN3A.
- The complex of SKI + NCOR1 + SKIL + HDAC1/HDAC2 + SIN3A inhibits SMAD4/141734437 [SMAD4].
- FMOD inhibits TGFB2/TGFB3.
- LRRC32/NRROS/141748715 [LRRC32] activates TGFB2/TGFB3 by binding.
- TGIF2 inhibits SMAD2/SMAD3.
- FST/141735492 [FST] inhibits INHBA group (INHBA, INHBB, INHBC, 141733943 [INHBE]).
- INHBA group activates ACVR2A/ACVR2B.
- INHBA group inhibits TGFB2/TGFB3 and NODAL.
- NODAL activates ACVR2A/ACVR2B.
- LEFTY1 inhibits TGFB2/TGFB3 and NODAL.
- BAMBI inhibits ACVR1B.
- ACVR1B activates SMAD2/SMAD3 by phosphorylation.
- ACVR1B/ACVR1C activates SMAD2/SMAD3 by phosphorylation.
- The complex of SMAD4/141734437 [SMAD4] + SMAD2/SMAD3 induces expression of PITX2.

## Genes
- SKP1 (141749678): (RefSeq) S-phase kinase-associated protein 1 [K03094]
- CUL1 (141739086): cullin 1 [K03347]
- RBX1 (141739984): E3 ubiquitin-protein ligase RBX1 [K03868; EC 2.3.2.32]
- MAPK1 (141750547): mitogen-activated protein kinase 1/3 [K04371; EC 2.7.11.24]
- MYC (141739819): Myc proto-oncogene protein [K04377]
- PPP2CB (141743728): (RefSeq) serine/threonine-protein phosphatase 2A catalytic subunit beta isoform isoform X1 [K04382; EC 3.1.3.16]
- PPP2CA (141749679): (RefSeq) serine/threonine-protein phosphatase 2A catalytic subunit alpha isoform [K04382; EC 3.1.3.16]
- TGFBR2 (141738919): TGF-beta receptor type-2 [K04388; EC 2.7.11.30]
- 141746859: TGF-beta receptor type-2 [K04388; EC 2.7.11.30]
- EP300 (141739968): E1A/CREB-binding protein [K04498; EC 2.3.1.48]
- CREBBP (141748002): E1A/CREB-binding protein [K04498; EC 2.3.1.48]
- SMAD2 (141735943): mothers against decapentaplegic homolog 2 [K04500]
- 141734437: mothers against decapentaplegic homolog 4 [K04501]
- SMAD4 (141736500): mothers against decapentaplegic homolog 4 [K04501]
- RHOA (141749308): (RefSeq) transforming protein RhoA [K04513]
- ROCK1 (141739467): Rho-associated protein kinase 1 [K04514; EC 2.7.11.39]
- NCOR1 (141746861): nuclear receptor co-repressor 1 [K04650]
- CHRD (141744638): chordin [K04657]
- 141747809: noggin [K04658]
- NOG (141751157): noggin [K04658]
- DCN (141738837): decorin [K04660]
- 141735492: follistatin [K04661]
- FST (141735950): follistatin [K04661]
- BMP4 (141742078): bone morphogenetic protein 4 [K04662]
- BMP5 (141741261): bone morphogenetic protein 5 [K04663]
- GDF5 (141737173): growth differentiation factor 5 [K04664]
- AMH (141734316): anti-mullerian hormone [K04665]
- NODAL (141733375): nodal [K04666]
- INHBA (141739067): inhibin beta A chain [K04667]
- LEFTY1 (141740099): left-right determination factor [K04668]
- ACVR2A (141746191): activin receptor type-2A [K04670; EC 2.7.11.30]
- BMPR2 (141746091): bone morphogenetic protein receptor type-2 [K04671; EC 2.7.11.30]
- AMHR2 (141733994): anti-mullerian hormone receptor type-2 [K04672; EC 2.7.11.30]
- BMPR1A (141744643): bone morphogenetic protein receptor type-1A [K04673; EC 2.7.11.30]
- TGFBR1 (141739103): TGF-beta receptor type-1 [K04674; EC 2.7.11.30]
- SMAD1 (141743860): mothers against decapentaplegic homolog 1 [K04676]
- 141734482: mothers against decapentaplegic homolog 6 [K04677]
- SMAD6 (141748735): mothers against decapentaplegic homolog 6 [K04677]
- SMURF1 (141747301): (RefSeq) E3 ubiquitin-protein ligase SMURF1 isoform X1 [K04678; EC 2.3.2.26]
- SMURF2 (141751092): (RefSeq) E3 ubiquitin-protein ligase SMURF2 isoform X1 [K04678; EC 2.3.2.26]
- ZFYVE16 (141736604): MAD, mothers against decapentaplegic interacting protein [K04679]
- ZFYVE9 (141747932): MAD, mothers against decapentaplegic interacting protein [K04679]
- ID1 (141750132): DNA-binding protein inhibitor ID1 [K04680]
- RBL1 (141750181): retinoblastoma-like protein 1 [K04681]
- E2F5 (141739652): transcription factor E2F4/5 [K04682]
- E2F4 (141742027): transcription factor E2F4/5 [K04682]
- TFDP1 (141732232): transcription factor Dp-1 [K04683]
- SP1 (141733861): transcription factor Sp1 [K04684]
- PITX2 (141744074): paired-like homeodomain transcription factor 2 [K04686]
- IFNG (141737700): interferon gamma [K04687]
- RPS6KB2 (141742913): ribosomal protein S6 kinase beta [K04688; EC 2.7.11.1]
- RPS6KB1 (141746116): ribosomal protein S6 kinase beta [K04688; EC 2.7.11.1]
- HDAC1 (141733106): histone deacetylase 1/2 [K06067; EC 3.5.1.98]
- HDAC2 (141741066): histone deacetylase 1/2 [K06067; EC 3.5.1.98]
- TFRC (141744579): transferrin receptor [K06503]
- NEO1 (141748984): neogenin [K06766]
- FBN1 (141748270): fibrillin 1 [K06825]
- 141735499: RGM domain family member B [K06847]
- RGMB (141736597): RGM domain family member B [K06847]
- FMOD (141733750): fibromodulin [K08121]
- BAMBI (141738222): BMP and activin membrane-bound inhibitor [K10162]
- SIN3A (141748584): paired amphipathic helix protein Sin3a [K11644]
- TGFB2 (141740494): transforming growth factor beta-2 [K13376]
- TGFB3 (141742613): transforming growth factor beta-3 [K13377]
- ACVR1B (141733913): activin receptor type-1B [K13567; EC 2.7.11.30]
- ACVR1C (141746579): activin receptor type-1C [K13568; EC 2.7.11.30]
- BMPR1B (141744171): bone morphogenetic protein receptor type-1B [K13578; EC 2.7.11.30]
- ACVR2B (141738601): activin receptor type-2B [K13596; EC 2.7.11.30]
- TF (141744878): transferrin [K14736]
- BMP6 (141739193): bone morphogenetic protein 6 [K16620]
- BMP8A (141733028): bone morphogenetic protein 8 [K16622]
- SMAD5 (141749735): mothers against decapentaplegic homolog 5 [K16790]
- SMAD9 (141734989): mothers against decapentaplegic homolog 9 [K16791]
- THBS1 (141742503): (RefSeq) thrombospondin-1 [K16857]
- ID2 (141741316): DNA-binding protein inhibitor ID2 [K17693]
- ID3 (141733030): DNA-binding protein inhibitor ID3 [K17694]
- ID4 (141739134): DNA-binding protein inhibitor ID4 [K17695]
- SKIL (141744937): Ski-like protein [K18499]
- LEMD3 (141737556): inner nuclear membrane protein Man1 [K19410]
- TGIF2 (141750354): homeobox protein TGIF2 [K19553]
- NBL1 (141732041): neuroblastoma suppressor of tumorigenicity 1 [K19558]
- LTBP1 (141740714): latent transforming growth factor beta binding protein 1 [K19559]
- GDF6 (141739705): growth differentiation factor 6 [K20012]
- GDF7 (141740138): growth differentiation factor 7 [K20013]
- 141734270: bone morphogenetic protein 2-like [K21283]
- 141745222: bone morphogenetic protein 7-like [K21283]
- INHBB (141746702): inhibin beta B chain [K22687]
- INHBC (141734059): inhibin beta C chain [K22688]
- 141733943: inhibin beta E chain [K22689]
- RGMA (141748779): repulsive guidance molecule A [K23096]
- HJV (141734702): hemojuvelin [K23100]
- GREM2 (141740771): gremlin [K23318]
- GREM1 (141742515): gremlin [K23318]
- THSD4 (141748606): thrombospondin type-1 domain-containing protein 4 [K23377]
- SMAD3 (141748356): mothers against decapentaplegic homolog 3 [K23605]
- LRRC32 (141737526): transforming growth factor beta activator LRRC32 [K26316]
- 141748715: transforming growth factor beta activator LRRC32 [K26316]
- NRROS (141744884): transforming growth factor beta activator LRRC33 [K26317]
- SKI (141732017): Ski oncogene [K26503]
- TMEM53 (141747723): transmembrane protein 53 [K28359]
